A KEGG organism pathway
Organism: Dendrobates tinctorius (dyeing poison frog) (Eukaryotes > Animals > Amphibians > Anura)
Genes are placed on KEGG's reference pathway by orthology. The organism may not use every step.

Reactions
- OPC8-CoA => trans-2-Enoyl-OPC8-CoA. OPC8-CoA + FAD <=> trans-2-Enoyl-OPC8-CoA + FADH2 (R07888, EC 1.3.3.6). Catalysed by acyl-CoA oxidase: ACOX3 (141088464), ACOX1 (141099857).
- 3-Oxo-OPC8-CoA => OPC6-CoA. OPC6-CoA + Acetyl-CoA <=> CoA + 3-Oxo-OPC8-CoA (R07891, EC 2.3.1.16). Catalysed by acetyl-CoA acyltransferase 1: ACAA1 (141095470).
- OPC6-CoA => trans-2-Enoyl-OPC6-CoA. OPC6-CoA + FAD <=> trans-2-Enoyl-OPC6-CoA + FADH2 (R07892, EC 1.3.3.6). Catalysed by acyl-CoA oxidase: ACOX3, ACOX1.
- 3-Oxo-OPC6-CoA => OPC4-CoA. OPC4-CoA + Acetyl-CoA <=> CoA + 3-Oxo-OPC6-CoA (R07895, EC 2.3.1.16). Catalysed by acetyl-CoA acyltransferase 1: ACAA1.
- OPC4-CoA => trans-2-Enoyl-OPC4-CoA. OPC4-CoA + FAD <=> trans-2-Enoyl-OPC4-CoA + FADH2 (R07896, EC 1.3.3.6). Catalysed by acyl-CoA oxidase: ACOX3, ACOX1.
- 3-Oxo-OPC4-CoA => (+)-7-Isojasmonic acid CoA. (+)-7-Isojasmonic acid CoA + Acetyl-CoA <=> CoA + 3-Oxo-OPC4-CoA (R07899, EC 2.3.1.16). Catalysed by acetyl-CoA acyltransferase 1: ACAA1.
- (9Z,12Z,15Z)-Octadecatrienoic acid => Stearidonic acid. (9Z,12Z,15Z)-Octadecatrienoic acid + Reduced acceptor + Oxygen <=> Stearidonic acid + Acceptor + 2 H2O (R07861, EC 1.14.19.-). Catalysed by acyl-CoA 6-desaturase (Delta-6 desaturase): 141088075.
- Phosphatidylcholine => (9Z,12Z,15Z)-Octadecatrienoic acid. Phosphatidylcholine + H2O <=> 1-Acyl-sn-glycero-3-phosphocholine + (9Z,12Z,15Z)-Octadecatrienoic acid (R07859, EC 3.1.1.4). Catalysed by secretory phospholipase A2: 141098069; phospholipase B1, membrane-associated: PLB1 (141060065), 141099794; cytosolic phospholipase A2: PLA2G4C (141058583), 141091893, PLA2G4F (141092003), PLA2G4A (141096132), 141098617; calcium-independent phospholipase A2: PLA2G6 (141052309).

This pathway is alpha-Linolenic acid metabolism - Dendrobates tinctorius (dyeing poison frog).
KEGG pathway dtc00592
Class: Metabolism > Lipid metabolism
